Pyruvate fermentation to lactate in Rhizobium oryziradicis

Class: Fermentation. Proteins placed by automatic annotation (unreviewed entries).

Sub-pathway: (S)-lactate from pyruvate
Step 1 of 1: L-lactate dehydrogenase (EC 1.1.1.27). Genes: ldh (BJF95_01450, A0A1Q8ZME0)
  (S)-lactate + NAD(+) = pyruvate + NADH + H(+) [RHEA:23444]
